# Protein biosynthesis > ribosome biogenesis > small ribosomal subunit (SSU) > SSU processome > pre-40S ribosomal subunit nuclear assembly > UtpB module > assembly factor (UTP18)

Organism: Coffea canephora
Source: MapMan bin assignment (PLAZA 5.0)

Genes assigned to this bin (1):
- Cc02_g22310

Identifier: 17.1.3.2.1.3.1
Parent bin: Protein biosynthesis > ribosome biogenesis > small ribosomal subunit (SSU) > SSU processome > pre-40S ribosomal subunit nuclear assembly > UtpB module
